UMP biosynthesis via de novo pathway in Phytophthora sojae strain P6497

Class: Pyrimidine metabolism. Proteins placed by automatic annotation (unreviewed entries).

Sub-pathway: (S)-dihydroorotate from bicarbonate
Step 2 of 3: aspartate carbamoyltransferase (EC 2.1.3.2). Genes: PHYSODRAFT_555428 (G4YYP3)
  carbamoyl phosphate + L-aspartate = N-carbamoyl-L-aspartate + phosphate + H(+) [RHEA:20013]
Step 3 of 3: dihydroorotase (EC 3.5.2.3). Genes: PHYSODRAFT_503546 (G4ZIY9)
  (S)-dihydroorotate + H2O = N-carbamoyl-L-aspartate + H(+) [RHEA:24296]

Sub-pathway: orotate from (S)-dihydroorotate (quinone route)
Step 1 of 1: dihydroorotate dehydrogenase (quinone) (EC 1.3.5.2). Genes: PHYSODRAFT_557375 (G4ZA62)
  (S)-dihydroorotate + a quinone = orotate + a quinol [RHEA:30187]

Sub-pathway: UMP from orotate
Step 2 of 2: orotidine-5'-phosphate decarboxylase (EC 4.1.1.23). Genes: PHYSODRAFT_514737 (G4ZV79)
  orotidine 5'-phosphate + H(+) = UMP + CO2 [RHEA:11596]
